Kalax.0132s0094 targets
Kalanchoe marnieriana, PlantRegMap

Method: promoter scan with the factor's binding motif, no further support

Genes with the motif in their promoter (628):
Kalax.0001s0084, Kalax.0001s0096, Kalax.0001s0097, Kalax.0002s0025, Kalax.0002s0070, Kalax.0002s0283, Kalax.0003s0182, Kalax.0003s0215, Kalax.0003s0219, Kalax.0004s0050, Kalax.0004s0082, Kalax.0004s0142, Kalax.0004s0203, Kalax.0004s0326, Kalax.0005s0067, Kalax.0005s0152, Kalax.0005s0243, Kalax.0006s0038, Kalax.0006s0108, Kalax.0006s0109, Kalax.0006s0155, Kalax.0006s0195, Kalax.0006s0245, Kalax.0007s0159, Kalax.0007s0199,
Kalax.0008s0072, Kalax.0008s0098, Kalax.0008s0172, Kalax.0008s0196, Kalax.0008s0200, Kalax.0009s0002, Kalax.0009s0221, Kalax.0009s0244, Kalax.0010s0111, Kalax.0010s0185, Kalax.0010s0267, Kalax.0011s0019, Kalax.0011s0097, Kalax.0011s0173, Kalax.0011s0196, Kalax.0012s0005, Kalax.0012s0093, Kalax.0012s0220, Kalax.0012s0250, Kalax.0012s0258, Kalax.0013s0074, Kalax.0013s0191, Kalax.0013s0203, Kalax.0013s0204, Kalax.0013s0260,
Kalax.0014s0061, Kalax.0014s0081, Kalax.0014s0101, Kalax.0015s0073, Kalax.0015s0149, Kalax.0016s0073, Kalax.0016s0195, Kalax.0016s0207, Kalax.0017s0049, Kalax.0017s0165, Kalax.0017s0186, Kalax.0018s0080, Kalax.0019s0029, Kalax.0019s0060, Kalax.0019s0104, Kalax.0019s0105, Kalax.0019s0124, Kalax.0020s0007, Kalax.0020s0060, Kalax.0020s0133, Kalax.0021s0012, Kalax.0021s0046, Kalax.0021s0056, Kalax.0022s0007, Kalax.0022s0008,
Kalax.0022s0146, Kalax.0023s0109, Kalax.0023s0122, Kalax.0024s0025, Kalax.0025s0052, Kalax.0025s0071, Kalax.0026s0154, Kalax.0026s0184, Kalax.0027s0083, Kalax.0030s0023, Kalax.0030s0050, Kalax.0031s0036, Kalax.0031s0046, Kalax.0031s0075, Kalax.0031s0090, Kalax.0032s0116, Kalax.0032s0117, Kalax.0032s0135, Kalax.0033s0058, Kalax.0033s0140, Kalax.0033s0141, Kalax.0034s0049, Kalax.0035s0130, Kalax.0036s0065, Kalax.0036s0115,
Kalax.0036s0116, Kalax.0038s0040, Kalax.0040s0001, Kalax.0040s0029, Kalax.0041s0072, Kalax.0041s0085, Kalax.0041s0123, Kalax.0043s0085, Kalax.0044s0019, Kalax.0044s0134, Kalax.0045s0039, Kalax.0046s0094, Kalax.0047s0031, Kalax.0048s0008, Kalax.0048s0051, Kalax.0049s0109, Kalax.0052s0052, Kalax.0053s0102, Kalax.0053s0123, Kalax.0054s0005, Kalax.0054s0119, Kalax.0055s0028, Kalax.0055s0055, Kalax.0055s0068, Kalax.0056s0079,
Kalax.0056s0088, Kalax.0057s0010, Kalax.0058s0091, Kalax.0060s0015, Kalax.0060s0078, Kalax.0060s0086, Kalax.0061s0102, Kalax.0061s0130, Kalax.0061s0148, Kalax.0062s0055, Kalax.0064s0012, Kalax.0065s0010, Kalax.0066s0066, Kalax.0067s0104, Kalax.0068s0062, Kalax.0069s0002, Kalax.0070s0048, Kalax.0070s0070, Kalax.0070s0071, Kalax.0072s0074, Kalax.0073s0044, Kalax.0073s0069, Kalax.0073s0076, Kalax.0075s0030, Kalax.0076s0007,
Kalax.0077s0084, Kalax.0081s0008, Kalax.0081s0028, Kalax.0081s0029, Kalax.0081s0031, Kalax.0081s0055, Kalax.0082s0057, Kalax.0085s0082, Kalax.0086s0008, Kalax.0088s0047, Kalax.0088s0048, Kalax.0088s0071, Kalax.0092s0019, Kalax.0092s0036, Kalax.0092s0071, Kalax.0093s0072, Kalax.0093s0081, Kalax.0095s0068, Kalax.0096s0026, Kalax.0097s0008, Kalax.0097s0009, Kalax.0097s0025, Kalax.0097s0089, Kalax.0099s0043, Kalax.0099s0063,
Kalax.0100s0055, Kalax.0101s0027, Kalax.0103s0074, Kalax.0104s0049, Kalax.0105s0080, Kalax.0106s0034, Kalax.0107s0061, Kalax.0107s0069, Kalax.0108s0068, Kalax.0109s0032, Kalax.0109s0067, Kalax.0109s0069, Kalax.0109s0082, Kalax.0110s0060, Kalax.0110s0091, Kalax.0111s0052, Kalax.0112s0073, Kalax.0114s0083, Kalax.0119s0022, Kalax.0119s0028, Kalax.0121s0029, Kalax.0122s0041, Kalax.0122s0044, Kalax.0123s0028, Kalax.0125s0042,
Kalax.0126s0021, Kalax.0126s0031, Kalax.0126s0044, Kalax.0127s0074, Kalax.0128s0038, Kalax.0131s0003, Kalax.0131s0040, Kalax.0132s0081, Kalax.0132s0082, Kalax.0133s0016, Kalax.0133s0044, Kalax.0134s0005, Kalax.0135s0020, Kalax.0137s0061, Kalax.0139s0059, Kalax.0141s0030, Kalax.0141s0032, Kalax.0142s0050, Kalax.0142s0054, Kalax.0142s0073, Kalax.0145s0007, Kalax.0146s0032, Kalax.0146s0046, Kalax.0147s0066, Kalax.0148s0006,
Kalax.0149s0036, Kalax.0152s0029, Kalax.0152s0059, Kalax.0152s0068, Kalax.0152s0069, Kalax.0153s0022, Kalax.0153s0051, Kalax.0155s0052, Kalax.0156s0054, Kalax.0162s0037, Kalax.0163s0005, Kalax.0163s0046, Kalax.0165s0005, Kalax.0165s0015, Kalax.0166s0073, Kalax.0167s0027, Kalax.0167s0062, Kalax.0167s0069, Kalax.0168s0010, Kalax.0168s0019, Kalax.0169s0039, Kalax.0170s0057, Kalax.0173s0021, Kalax.0174s0043, Kalax.0174s0053,
Kalax.0174s0058, Kalax.0177s0064, Kalax.0177s0073, Kalax.0178s0084, Kalax.0178s0088, Kalax.0183s0027, Kalax.0184s0004, Kalax.0186s0062, Kalax.0188s0036, Kalax.0189s0023, Kalax.0195s0041, Kalax.0196s0097, Kalax.0196s0106, Kalax.0197s0002, Kalax.0197s0017, Kalax.0198s0042, Kalax.0199s0017, Kalax.0199s0062, Kalax.0200s0016, Kalax.0201s0003, Kalax.0201s0054, Kalax.0203s0039, Kalax.0204s0033, Kalax.0204s0043, Kalax.0206s0056,
Kalax.0210s0047, Kalax.0210s0048, Kalax.0210s0075, Kalax.0211s0036, Kalax.0213s0001, Kalax.0213s0024, Kalax.0213s0027, Kalax.0219s0008, Kalax.0219s0009, Kalax.0219s0012, Kalax.0220s0050, Kalax.0222s0005, Kalax.0222s0037, Kalax.0225s0043, Kalax.0227s0035, Kalax.0228s0020, Kalax.0229s0018, Kalax.0229s0043, Kalax.0229s0061, Kalax.0233s0058, Kalax.0234s0053, Kalax.0236s0019, Kalax.0236s0032, Kalax.0236s0033, Kalax.0236s0058,
Kalax.0238s0050, Kalax.0238s0058, Kalax.0245s0013, Kalax.0247s0039, Kalax.0249s0010, Kalax.0249s0018, Kalax.0250s0021, Kalax.0250s0022, Kalax.0251s0011, Kalax.0257s0022, Kalax.0257s0029, Kalax.0258s0035, Kalax.0260s0036, Kalax.0262s0002, Kalax.0263s0001, Kalax.0263s0019, Kalax.0263s0025, Kalax.0265s0018, Kalax.0266s0019, Kalax.0266s0041, Kalax.0268s0042, Kalax.0268s0043, Kalax.0268s0046, Kalax.0270s0032, Kalax.0276s0037,
Kalax.0279s0022, Kalax.0283s0003, Kalax.0283s0010, Kalax.0283s0017, Kalax.0283s0044, Kalax.0284s0046, Kalax.0285s0058, Kalax.0288s0026, Kalax.0288s0027, Kalax.0292s0022, Kalax.0293s0038, Kalax.0294s0016, Kalax.0296s0015, Kalax.0297s0027, Kalax.0298s0055, Kalax.0305s0032, Kalax.0308s0038, Kalax.0311s0021, Kalax.0312s0004, Kalax.0315s0018, Kalax.0316s0002, Kalax.0318s0025, Kalax.0322s0024, Kalax.0322s0043, Kalax.0322s0051,
Kalax.0324s0023, Kalax.0324s0024, Kalax.0325s0024, Kalax.0327s0042, Kalax.0328s0043, Kalax.0331s0023, Kalax.0332s0014, Kalax.0336s0003, Kalax.0340s0010, Kalax.0340s0027, Kalax.0340s0034, Kalax.0345s0022, Kalax.0346s0018, Kalax.0347s0041, Kalax.0352s0007, Kalax.0352s0018, Kalax.0352s0056, Kalax.0354s0021, Kalax.0356s0013, Kalax.0356s0024, Kalax.0356s0025, Kalax.0359s0032, Kalax.0360s0025, Kalax.0360s0048, Kalax.0363s0012,
Kalax.0363s0013, Kalax.0365s0011, Kalax.0367s0011, Kalax.0368s0008, Kalax.0372s0011, Kalax.0374s0018, Kalax.0375s0010, Kalax.0375s0011, Kalax.0375s0016, Kalax.0375s0031, Kalax.0375s0038, Kalax.0377s0016, Kalax.0377s0018, Kalax.0377s0055, Kalax.0382s0020, Kalax.0382s0027, Kalax.0387s0020, Kalax.0387s0037, Kalax.0394s0028, Kalax.0394s0033, Kalax.0394s0047, Kalax.0396s0021, Kalax.0398s0007, Kalax.0402s0018, Kalax.0402s0027,
Kalax.0407s0016, Kalax.0407s0031, Kalax.0408s0023, Kalax.0411s0022, Kalax.0417s0002, Kalax.0417s0018, Kalax.0417s0032, Kalax.0420s0009, Kalax.0420s0020, Kalax.0421s0011, Kalax.0421s0021, Kalax.0421s0028, Kalax.0421s0046, Kalax.0425s0019, Kalax.0430s0032, Kalax.0431s0014, Kalax.0431s0018, Kalax.0439s0015, Kalax.0439s0016, Kalax.0439s0046, Kalax.0440s0009, Kalax.0442s0021, Kalax.0445s0021, Kalax.0446s0024, Kalax.0449s0008,
Kalax.0449s0014, Kalax.0452s0006, Kalax.0452s0035, Kalax.0453s0019, Kalax.0457s0020, Kalax.0458s0031, Kalax.0463s0024, Kalax.0465s0020, Kalax.0467s0019, Kalax.0467s0021, Kalax.0472s0026, Kalax.0477s0001, Kalax.0481s0007, Kalax.0486s0016, Kalax.0488s0010, Kalax.0490s0015, Kalax.0493s0015, Kalax.0496s0023, Kalax.0501s0011, Kalax.0502s0027, Kalax.0503s0016, Kalax.0507s0020, Kalax.0509s0031, Kalax.0514s0036, Kalax.0515s0016,
Kalax.0516s0021, Kalax.0519s0008, Kalax.0521s0018, Kalax.0524s0011, Kalax.0530s0035, Kalax.0531s0001, Kalax.0536s0018, Kalax.0541s0005, Kalax.0545s0022, Kalax.0545s0034, Kalax.0548s0012, Kalax.0550s0013, Kalax.0550s0030, Kalax.0552s0003, Kalax.0552s0028, Kalax.0554s0005, Kalax.0555s0007, Kalax.0558s0020, Kalax.0559s0026, Kalax.0564s0020, Kalax.0564s0022, Kalax.0566s0030, Kalax.0574s0014, Kalax.0578s0010, Kalax.0581s0002,
Kalax.0589s0001, Kalax.0596s0017, Kalax.0601s0017, Kalax.0601s0019, Kalax.0605s0021, Kalax.0614s0009, Kalax.0614s0010, Kalax.0615s0012, Kalax.0632s0019, Kalax.0635s0004, Kalax.0637s0018, Kalax.0647s0014, Kalax.0658s0001, Kalax.0659s0001, Kalax.0661s0018, Kalax.0664s0011, Kalax.0668s0013, Kalax.0669s0008, Kalax.0669s0020, Kalax.0669s0024, Kalax.0669s0029, Kalax.0669s0030, Kalax.0670s0001, Kalax.0670s0013, Kalax.0672s0024,
Kalax.0674s0009, Kalax.0679s0008, Kalax.0682s0011, Kalax.0685s0011, Kalax.0685s0021, Kalax.0685s0022, Kalax.0687s0013, Kalax.0691s0019, Kalax.0695s0007, Kalax.0696s0027, Kalax.0700s0002, Kalax.0701s0019, Kalax.0707s0012, Kalax.0715s0008, Kalax.0723s0013, Kalax.0729s0019, Kalax.0744s0007, Kalax.0747s0007, Kalax.0747s0008, Kalax.0750s0013, Kalax.0762s0010, Kalax.0764s0006, Kalax.0775s0013, Kalax.0776s0018, Kalax.0785s0001,
Kalax.0785s0026, Kalax.0793s0005, Kalax.0793s0028, Kalax.0795s0005, Kalax.0799s0011, Kalax.0802s0009, Kalax.0803s0020, Kalax.0810s0002, Kalax.0810s0014, Kalax.0824s0004, Kalax.0825s0003, Kalax.0831s0009, Kalax.0836s0017, Kalax.0842s0007, Kalax.0844s0017, Kalax.0850s0010, Kalax.0854s0007, Kalax.0856s0021, Kalax.0862s0018, Kalax.0862s0019, Kalax.0863s0010, Kalax.0873s0005, Kalax.0895s0004, Kalax.0898s0012, Kalax.0907s0016,
Kalax.0912s0008, Kalax.0920s0008, Kalax.0923s0005, Kalax.0931s0006, Kalax.0939s0013, Kalax.0957s0010, Kalax.0991s0007, Kalax.0993s0010, Kalax.1016s0005, Kalax.1021s0003, Kalax.1031s0015, Kalax.1036s0001, Kalax.1039s0006, Kalax.1041s0011, Kalax.1046s0004, Kalax.1052s0001, Kalax.1053s0005, Kalax.1057s0001, Kalax.1063s0003, Kalax.1065s0010, Kalax.1081s0020, Kalax.1088s0001, Kalax.1088s0002, Kalax.1090s0005, Kalax.1096s0011,
Kalax.1120s0003, Kalax.1129s0005, Kalax.1129s0006, Kalax.1130s0003, Kalax.1133s0004, Kalax.1133s0005, Kalax.1134s0004, Kalax.1139s0003, Kalax.1141s0003, Kalax.1153s0005, Kalax.1168s0004, Kalax.1171s0001, Kalax.1176s0006, Kalax.1208s0006, Kalax.1210s0008, Kalax.1221s0001, Kalax.1231s0006, Kalax.1272s0002, Kalax.1297s0010, Kalax.1324s0005, Kalax.1325s0009, Kalax.1325s0010, Kalax.1328s0004, Kalax.1335s0003, Kalax.1345s0007,
Kalax.1347s0001, Kalax.1347s0004, Kalax.1349s0002, Kalax.1360s0001, Kalax.1379s0007, Kalax.1383s0006, Kalax.1388s0001, Kalax.1392s0001, Kalax.1401s0007, Kalax.1436s0002, Kalax.1441s0004, Kalax.1454s0004, Kalax.1479s0006, Kalax.1491s0001, Kalax.1499s0001, Kalax.1519s0001, Kalax.1540s0003, Kalax.1560s0004, Kalax.1566s0001, Kalax.1576s0003, Kalax.1579s0001, Kalax.1597s0001, Kalax.1612s0001, Kalax.1778s0001, Kalax.1991s0001,
Kalax.1991s0002, Kalax.2038s0001, Kalax.2266s0001
